A KEGG organism pathway
Organism: Alcaligenes ammonioxydans (Prokaryotes > Bacteria > Betaproteobacteria > Alcaligenes)
Projected from a reference pathway through KEGG orthologs, so not all of it need apply to this organism.

Reaction sequence 1
(1) D-Glucose 1-phosphate => dTDP-glucose. dTTP + D-Glucose 1-phosphate <=> Diphosphate + dTDP-glucose (R02328, EC 2.7.7.24). Catalysed by glucose-1-phosphate thymidylyltransferase: rfbA (FE795_15375).
(2) dTDP-glucose => dTDP-4-oxo-6-deoxy-D-glucose. dTDP-glucose <=> dTDP-4-oxo-6-deoxy-D-glucose + H2O (R06513, EC 4.2.1.46). Catalysed by dTDP-glucose 4,6-dehydratase: rfbB (FE795_15370).
(3) dTDP-4-oxo-6-deoxy-D-glucose <=> dTDP-4-dehydro-beta-L-rhamnose (R06514, EC 5.1.3.13). Catalysed by dTDP-4-dehydrorhamnose 3,5-epimerase: rfbC (FE795_15380).
(4) dTDP-4-dehydro-beta-L-rhamnose => dTDP-L-rhamnose. dTDP-L-rhamnose + NADP+ <=> dTDP-4-dehydro-beta-L-rhamnose + NADPH + H+ (R02777, EC 1.1.1.133). Catalysed by dTDP-4-dehydrorhamnose reductase: rfbD (FE795_15385).

Reaction sequence 2
(1) UDP-N-acetyl-alpha-D-glucosamine => UDP-N-acetyl-2-amino-2-deoxy-D-glucuronate. UDP-N-acetyl-alpha-D-glucosamine + 2 NAD+ + H2O <=> UDP-N-acetyl-2-amino-2-deoxy-D-glucuronate + 2 NADH + 2 H+ (R00421, EC 1.1.1.136). Catalysed by UDP-N-acetyl-D-glucosamine/UDP-N-acetyl-D-galactosamine dehydrogenase: tviB (FE795_02655).
(2) UDP-N-acetyl-2-amino-2-deoxy-D-glucuronate <=> UDP-N-acetyl-D-galactosaminuronic acid (R08706, EC 5.1.3.45). Catalysed by UDP-N-acetylglucosamine/UDP-N-acetyl-alpha-D-glucosaminouronate 4-epimerase: FE795_02660.
(3) From the substrate of step 1: UDP-N-acetyl-alpha-D-glucosamine <=> UDP-N-acetyl-D-galactosamine (R00418, EC 5.1.3.7). Catalysed by UDP-N-acetylglucosamine/UDP-N-acetyl-alpha-D-glucosaminouronate 4-epimerase: FE795_02660.
(4) UDP-N-acetyl-D-galactosamine => UDP-N-acetyl-D-galactosaminuronic acid. UDP-N-acetyl-D-galactosamine + 2 NAD+ + H2O <=> UDP-N-acetyl-D-galactosaminuronic acid + 2 NADH + 2 H+ (R06894, EC 1.1.1.-). Catalysed by UDP-N-acetyl-D-glucosamine/UDP-N-acetyl-D-galactosamine dehydrogenase: tviB.

Reaction sequence 3
(1) UDP-N-acetyl-alpha-D-glucosamine <=> UDP-N-acetyl-D-mannosamine (R00420, EC 5.1.3.14). Catalysed by UDP-N-acetylglucosamine 2-epimerase (non-hydrolysing): wecB (FE795_15705).
(2) UDP-N-acetyl-D-mannosamine => UDP-N-acetyl-D-mannosaminouronate. UDP-N-acetyl-D-mannosamine + 2 NAD+ + H2O <=> UDP-N-acetyl-D-mannosaminouronate + 2 NADH + 2 H+ (R03317, EC 1.1.1.336). Catalysed by UDP-N-acetyl-D-mannosaminuronic acid dehydrogenase: wecC (FE795_15700).

Reaction sequence 4 (genes listed for only part of it)
(1) UDP-N-acetyl-alpha-D-glucosamine => UDP-N-acetyl-2-amino-2-deoxy-D-glucuronate. Reaction R00421 (tviB), as in step 1 of reaction sequence 2.
(2) UDP-N-acetyl-2-amino-2-deoxy-D-glucuronate => UDP-2-acetamido-2-deoxy-alpha-D-ribo-hex-3-uluronate. UDP-N-acetyl-2-amino-2-deoxy-D-glucuronate + NAD+ <=> UDP-2-acetamido-2-deoxy-alpha-D-ribo-hex-3-uluronate + NADH + H+ (R10140, EC 1.1.1.335). Catalysed by UDP-N-acetyl-2-amino-2-deoxyglucuronate dehydrogenase: FE795_15360.
(3) UDP-2-acetamido-2-deoxy-alpha-D-ribo-hex-3-uluronate => UDP-2-acetamido-3-amino-2,3-dideoxy-alpha-D-glucuronate. UDP-2-acetamido-2-deoxy-alpha-D-ribo-hex-3-uluronate + L-Glutamate <=> UDP-2-acetamido-3-amino-2,3-dideoxy-alpha-D-glucuronate + 2-Oxoglutarate (R10141, EC 2.6.1.98). Catalysed by UDP-2-acetamido-2-deoxy-ribo-hexuluronate aminotransferase: FE795_15350.
(4) UDP-2-acetamido-3-amino-2,3-dideoxy-alpha-D-glucuronate => UDP-2,3-diacetamido-2,3-dideoxy-alpha-D-glucuronate. Acetyl-CoA + UDP-2-acetamido-3-amino-2,3-dideoxy-alpha-D-glucuronate <=> CoA + UDP-2,3-diacetamido-2,3-dideoxy-alpha-D-glucuronate (R10100, EC 2.3.1.201). Catalysed by UDP-2-acetamido-3-amino-2,3-dideoxy-glucuronate N-acetyltransferase: FE795_15355.
(5) UDP-2,3-diacetamido-2,3-dideoxy-alpha-D-glucuronate => UDP-2,3-diacetamido-2,3-dideoxy-alpha-D-mannuronate. Reaction R09600. No gene is listed for this step.

Further reactions
CDP-4-dehydro-6-deoxy-D-glucose => CDP-4-dehydro-3,6-dideoxy-D-glucose. CDP-4-dehydro-3,6-dideoxy-D-glucose + NAD+ + H2O <=> CDP-4-dehydro-6-deoxy-D-glucose + NADH + H+ (R03391, EC 1.17.1.1). Catalysed by CDP-4-dehydro-6-deoxyglucose reductase, E3: FE795_02180, FE795_10900, FE795_16490.
CDP-4-dehydro-6-deoxy-D-glucose => CDP-4-dehydro-3,6-dideoxy-D-glucose. CDP-4-dehydro-3,6-dideoxy-D-glucose + NADP+ + H2O <=> CDP-4-dehydro-6-deoxy-D-glucose + NADPH + H+ (R03392, EC 1.17.1.1). Catalysed by CDP-4-dehydro-6-deoxyglucose reductase, E3: FE795_02180, FE795_10900, FE795_16490.
D-Glucose 1-phosphate <=> UDP-glucose. UTP + D-Glucose 1-phosphate <=> Diphosphate + UDP-glucose (R00289, EC 2.7.7.9). Catalysed by UTP--glucose-1-phosphate uridylyltransferase: galU (FE795_01135).
N-Acetyl-alpha-D-glucosamine 1-phosphate => UDP-N-acetyl-alpha-D-glucosamine. UTP + N-Acetyl-alpha-D-glucosamine 1-phosphate <=> Diphosphate + UDP-N-acetyl-alpha-D-glucosamine (R00416, EC 2.7.7.23). Catalysed by bifunctional UDP-N-acetylglucosamine pyrophosphorylase / glucosamine-1-phosphate N-acetyltransferase: glmU (FE795_16220).

Other genes on the map
galE (FE795_15265): UDP-glucose 4-epimerase GalE [K01784; EC 5.1.3.2]

The pathway described above: O-Antigen nucleotide sugar biosynthesis - Alcaligenes ammonioxydans
KEGG pathway aamm00541
Class: Metabolism > Glycan biosynthesis and metabolism

Modules complete in this genome
CMP-KDO biosynthesis, ribulose-5P => CMP-KDO (M00063)
ADP-LDmanHep biosynthesis, sedoheptulose-7P => ADP-LDmanHep (M00064)
dTDP-L-Rha biosynthesis, Glc-1P => dTDP-L-Rha (M00793)
UDP-GalNAcA biosynthesis, UDP-GlcNAc => UDP-GalNAcA (M01036)
UDP-ManNAcA biosynthesis, UDP-GlcNAc => UDP-ManNAcA (M01014)
